# BnaC07g29370D targets (part 1 of 2)

Organism: Brassica napus
Source: PlantRegMap
Method: promoter motif matches that lie in conserved elements or pass the FunTFBS conservation filter

Targets with a functional binding site (FunTFBS) (2418):
BnaC02g04080D, BnaC02g27580D, BnaC01g38420D, BnaA01g16640D, BnaA07g29250D, BnaC02g15640D, BnaA09g09230D, BnaAnng29420D, BnaA06g24420D, BnaC07g13720D, BnaA08g27510D, BnaC02g09910D, BnaA07g01480D, BnaA03g30610D, BnaCnng09270D, BnaA02g00180D, BnaA09g32430D, BnaCnng51270D, BnaC09g41040D, BnaC07g18770D, BnaC02g10150D, BnaC07g19120D, BnaC04g52760D, BnaCnng06230D, BnaCnng64750D,
BnaC09g06470D, BnaAnng16440D, BnaAnng01440D, BnaA07g14880D, BnaA03g50800D, BnaCnng60350D, BnaCnng39710D, BnaCnng10670D, BnaC03g24600D, BnaC03g33900D, BnaC01g20450D, BNAA09G54510D, BnaA07g17530D, BnaAnng35000D, BnaC01g34810D, BnaC06g10170D, BnaC01g44520D, BnaCnng57520D, BnaC01g00640D, BnaC01g39570D, BnaCnng16180D, BnaC03g40780D, BnaC01g28170D, BnaA07g33100D, BnaC05g28410D,
BnaC01g38400D, BnaA05g37240D, BnaAnng24570D, BnaA07g19630D, BnaC04g50760D, BnaA06g06860D, BnaC07g48110D, BnaC04g32740D, BnaC01g40380D, BnaA01g26780D, BnaA07g03320D, BnaC07g01310D, BnaC07g35020D, BnaC01g29870D, BnaC01g34160D, BnaC02g28550D, BnaC01g00980D, BnaC03g58190D, BnaC05g43320D, BnaA06g15440D, BnaC05g25940D, BnaA10g21590D, BnaA10g20830D, BnaA03g47490D, BnaA05g21800D,
BnaA07g36160D, BnaC02g17540D, BnaA07g26710D, BnaA03g43400D, BnaA05g01230D, BnaC09g02600D, BnaC03g23520D, BnaC06g20130D, BnaA06g16520D, BnaAnng40640D, BnaAnng11150D, BnaC06g27690D, BnaC08g06470D, BnaA07g36900D, BnaC03g76890D, BnaA03g26580D, BnaAnng14680D, BnaCnng39240D, BnaC08g10850D, BnaC06g18210D, BnaA08g31490D, BnaA05g28820D, BnaA03g54920D, BnaA01g15760D, BnaUnng02990D,
BnaC04g28120D, BnaA02g13530D, BnaC03g53090D, BnaA08g04110D, BnaC06g09830D, BnaA03g08200D, BnaC02g09460D, BnaA04g07040D, BNAA08G23180D, BnaA06g11870D, BnaC04g22690D, BnaC06g42370D, BnaC01g43380D, BnaA01g08790D, BnaC06g21540D, BnaCnng28130D, BnaC02g18000D, BnaC09g18090D, BNAC05G15020D, BnaCnng00520D, BnaC01g40530D, BnaC06g10710D, BnaC01g07660D, BnaC03g59010D, BnaAnng06340D,
BnaUnng02050D, BnaC09g06040D, BnaA02g14860D, BnaA06g34670D, BnaA04g16870D, BnaC03g21820D, BnaCnng17670D, BnaC06g07890D, BnaC01g39990D, BnaC04g05110D, BnaA09g11980D, BnaC01g03710D, BnaA06g36320D, BnaA01g03380D, BnaA09g51270D, BnaA06g28690D, BnaC08g38820D, BnaC05g14700D, BnaC04g02250D, BnaA03g01260D, BnaA05g37430D, BnaA10g23700D, BnaCnng00090D, BnaCnng46770D, BnaA03g51880D,
BnaA01g17960D, BnaA05g34600D, BnaC01g33100D, BnaC05g33800D, BnaC07g03150D, BnaA02g06610D, BnaCnng77630D, BnaA09g37130D, BnaAnng09040D, BnaC09g49730D, BnaC02g10580D, BnaC02g27650D, BnaC08g17330D, BnaA02g23030D, BnaCnng17410D, BnaA07g28210D, BnaA07g31510D, BnaA02g16450D, BnaA07g18690D, BnaC09g22540D, BnaC02g38760D, BnaC09g37230D, BnaA10g21010D, BnaC06g07300D, BnaA01g08010D,
BnaC06g36020D, BnaA05g02840D, BnaC04g17070D, BnaA10g21420D, BnaC07g34710D, BnaC01g07640D, BnaC09g31340D, BnaA09g33840D, BnaC07g08600D, BnaC02g33540D, BnaA07g35300D, BnaC07g32940D, BnaA01g07680D, BnaC07g16160D, BnaC03g48690D, BnaA06g32780D, BnaAnng23450D, BnaA04g23780D, BNAA05G35110D, BnaA09g55460D, BnaC06g31060D, BnaA04g28170D, BnaC09g19680D, BnaC03g04120D, BnaA03g14650D,
BnaC07g48790D, BnaA10g16300D, BnaCnng23070D, BnaAnng28140D, BnaA09g12660D, BnaC03g40930D, BnaC04g28130D, BnaC01g35370D, BnaAnng27060D, BnaC03g04920D, BnaC01g29740D, BnaAnng04670D, BnaA01g18680D, BnaA10g00440D, BnaUnng00100D, BnaA10g27330D, BnaAnng39830D, BnaC06g18230D, BnaA09g03070D, BnaC07g48450D, BnaA10g28170D, BnaA03g46980D, BnaC04g38250D, BnaC04g33080D, BnaC05g40550D,
BnaC07g33500D, BnaC07g00900D, BnaC01g32830D, BnaC08g00620D, BnaC03g34330D, BnaA02g07020D, BnaA08g13900D, BnaC03g00290D, BnaA02g27920D, BnaC02g27860D, BnaC07g00340D, BnaC06g06000D, BnaA05g13960D, BnaAnng09570D, BNAA03G34740D, BnaCnng64710D, BnaC03g20980D, BnaC08g33410D, BnaA05g10300D, BnaA06g29970D, BnaCnng10080D, BnaA06g07940D, BnaA09g24690D, BnaA09g50720D, BnaA03g59530D,
BnaC02g21470D, BnaCnng51910D, BnaC02g18510D, BnaAnng30170D, BnaA06g16170D, BNAC07G10170D, BnaA02g35820D, BnaA07g22270D, BnaC08g46150D, BnaC02g32870D, BnaC06g06410D, BnaC08g22090D, BnaC09g28560D, BnaA09g21030D, BnaA08g11610D, BnaA07g20920D, BnaC01g30070D, BnaC08g03800D, BnaA01g07120D, BnaC03g13860D, BnaA03g51870D, BnaA03g17460D, BnaCnng20980D, BnaC06g14600D, BnaA06g25710D,
BnaCnng25900D, BnaC02g05870D, BnaC03g28670D, BnaA09g04850D, BnaA09g17890D, BnaC08g46630D, BnaA01g36990D, BnaA03g17980D, BnaC03g03630D, BnaC02g14320D, BnaA07g01500D, BnaA10g10280D, BNAC03G49810D, BnaC02g39140D, BnaA04g09480D, BnaC07g07430D, BnaA06g27560D, BnaA03g43340D, BnaC04g21190D, BnaA04g22110D, BnaC05g45550D, BnaA07g32590D, BnaA10g03340D, BnaC06g11600D, BnaC06g20620D,
BnaC05g44870D, BnaC01g17490D, BnaC06g23080D, BnaA01g08530D, BnaA07g36250D, BnaC05g11210D, BnaC09g33560D, BnaA01g02450D, BnaC08g37070D, BnaCnng03070D, BnaC05g10710D, BnaC03g20320D, BnaA09g39900D, BnaA02g19810D, BnaA01g21860D, BnaA07g19610D, BnaAnng21700D, BnaC09g40160D, BnaA07g11190D, BnaA03g29410D, BnaC03g70180D, BnaC03g09780D, BnaCnng25960D, BnaA01g17990D, BnaA06g05580D,
BnaA06g13700D, BnaC06g05410D, BnaC08g15110D, BnaC04g51330D, BnaA01g03230D, BnaA10g27750D, BnaAnng28190D, BnaC03g72200D, BnaC01g07760D, BnaA07g37640D, BnaC06g04460D, BnaA06g00730D, BnaC07g22490D, BnaA01g09540D, BnaCnng46430D, BnaC04g12540D, BnaA07g31400D, BnaCnng43800D, BnaCnng09640D, BNAC05G14690D, BnaA03g02920D, BNAA08G13800D, BnaA09g00580D, BnaAnng39840D, BnaA02g03120D,
BnaC07g11800D, BnaA03g13290D, BnaC02g29040D, BnaA04g22120D, BnaC01g15460D, BnaC03g02690D, BnaC08g30700D, BnaA01g14290D, BnaCnng30750D, BnaC09g38770D, BnaA01g13330D, BnaA03g12250D, BnaC08g37750D, BnaCnng53890D, BnaA05g08180D, BnaC05g13710D, BnaC04g28230D, BnaA06g28160D, BnaC07g03610D, BnaC09g09790D, BnaC01g10470D, BNAC09G51790D, BnaC06g25340D, BnaC01g13490D, BnaA05g33700D,
BnaC07g12080D, BnaAnng38690D, BnaA02g19690D, BnaC08g01660D, BnaA01g34440D, BnaCnng66030D, BnaA03g29490D, BnaA04g07850D, BnaA01g18760D, BnaC08g17490D, BnaC03g19750D, BnaA01g09880D, BnaA07g20130D, BnaAnng06290D, BnaA03g40580D, BnaA01g04770D, BnaAnng06730D, BnaC02g12910D, BnaAnng19810D, BnaA01g12810D, BnaA03g56070D, BnaC03g57390D, BnaA10g17810D, BnaA09g33240D, BnaC03g10840D,
BnaC08g21090D, BnaC03g49090D, BnaA04g02800D, BnaC09g11840D, BnaC07g40280D, BnaC01g10970D, BnaC07g36570D, BnaA05g16740D, BnaA03g18340D, BnaA05g18030D, BnaA02g16920D, BnaC03g39380D, BnaA04g04330D, BnaC09g39670D, BnaCnng68120D, BnaA10g08660D, BnaA04g26030D, BnaC03g48520D, BnaC01g41290D, BnaC09g11400D, BnaA09g06410D, BnaA03g40760D, BnaA04g13960D, BnaC08g17600D, BnaA02g17970D,
BnaA04g27740D, BnaA10g00620D, BnaA02g08520D, BnaA01g23270D, BnaC07g41750D, BnaC09g40670D, BnaC04g49330D, BnaCnng75710D, BnaC04g55460D, BnaC01g02650D, BnaC08g38960D, BnaA07g32480D, BnaC08g15580D, BnaC08g19850D, BnaC01g17070D, BnaC07g30720D, BnaA09g05750D, BnaCnng05520D, BnaC01g40800D, BnaC09g04390D, BnaC01g04520D, BnaA05g01640D, BnaA05g12930D, BnaAnng35200D, BnaCnng55240D,
BnaC08g31420D, BnaC02g39470D, BnaA10g24870D, BnaC07g45150D, BnaA01g32490D, BnaA03g57800D, BnaAnng20450D, BnaC09g00220D, BnaC01g33150D, BnaC08g08840D, BnaC02g47190D, BnaC01g24880D, BnaC07g07620D, BnaC04g41960D, BnaA08g30470D, BnaC03g66080D, BnaCnng20680D, BnaCnng00990D, BnaC02g09050D, BnaC04g53700D, BnaC02g43570D, BnaC02g22550D, BnaA08g20440D, BnaC05g51820D, BnaA01g03060D,
BnaA06g11020D, BnaC01g00040D, BnaCnng28410D, BnaC03g26910D, BnaA08g15970D, BnaA08g18050D, BnaA05g22660D, BnaA09g16360D, BnaA01g13730D, BnaA09g32590D, BnaA06g26260D, BnaAnng09060D, BnaA07g13310D, BnaA04g05380D, BnaA03g09590D, BnaA06g25180D, BnaC07g06700D, BnaCnng61720D, BnaC05g17750D, BnaA04g10670D, BnaC05g49390D, BnaA03g39760D, BnaA09g45900D, BnaA05g04840D, BNAC03G31450D,
BnaA03g08840D, BnaA07g16540D, BnaCnng60220D, BnaC04g30720D, BnaC01g18420D, BnaCnng01070D, BnaA10g12040D, BnaC09g31440D, BnaCnng60730D, BnaCnng15880D, BnaCnng65530D, BnaA05g28830D, BNAANNG05680D, BnaC05g18680D, BnaCnng04950D, BnaC02g28440D, BnaC08g28560D, BnaC03g33800D, BnaA06g29600D, BnaCnng23940D, BnaCnng53880D, BnaC08g46440D, BnaAnng02470D, BnaC07g01890D, BnaA07g10550D,
BnaA06g00110D, BnaA06g31920D, BnaC03g56660D, BnaC03g08900D, BnaA05g02750D, BnaA01g22520D, BnaA05g33480D, BnaCnng28500D, BnaCnng48150D, BnaCnng51520D, BnaC05g51440D, BnaCnng15510D, BnaA03g50990D, BnaA09g19620D, BnaAnng08950D, BnaA04g17680D, BnaC04g22620D, BnaC07g51240D, BnaC08g43120D, BnaA01g06280D, BnaC04g40960D, BnaC07g34920D, BnaA06g35650D, BnaA03g17020D, BnaC04g06780D,
BnaC04g56710D, BnaA04g17340D, BnaC01g34230D, BnaA07g05190D, BnaA01g15390D, BnaC07g49100D, BnaC07g20970D, BnaA03g55790D, BnaC08g43110D, BnaA04g13560D, BnaC07g34060D, BnaC03g58500D, BnaA08g14440D, BnaA09g35270D, BnaA02g04970D, BnaCnng43820D, BnaA05g25710D, BnaA03g43460D, BnaA03g30420D, BnaA07g19230D, BnaC02g32680D, BnaC01g10190D, BnaA02g08240D, BnaC02g47050D, BnaC05g41260D,
BnaA07g21470D, BnaC02g10160D, BnaA10g07810D, BnaC07g45500D, BnaCnng33590D, BnaC06g34640D, BnaA01g30550D, BnaA09g23360D, BnaC06g39750D, BnaC08g37830D, BnaC08g36720D, BnaA05g06300D, BnaC09g06320D, BnaA05g05420D, BnaA01g25060D, BnaC01g02050D, BnaA10g23710D, BnaA05g22280D, BnaA08g21260D, BnaA09g07750D, BnaA01g29420D, BnaA07g14570D, BnaCnng60180D, BnaC04g30710D, BnaC08g37390D,
BnaA05g29390D, BNAC02G16480D, BnaC03g61900D, BnaC01g07990D, BnaC04g50070D, BnaA07g12180D, BnaC09g34530D, BnaC03g67740D, BnaC02g40110D, BnaA08g05560D, BnaC01g00610D, BnaA05g18230D, BnaC02g15650D, BnaC04g49930D, BnaC09g45530D, BnaC04g36910D, BnaC05g48100D, BnaC04g38760D, BnaA03g41900D, BnaC08g19590D, BnaA09g54450D, BnaC09g36840D, BnaA08g02410D, BnaA01g00830D, BnaA03g10650D,
BnaC05g15690D, BnaA09g31700D, BnaC08g04050D, BnaCnng10190D, BnaA07g06450D, BnaA01g19680D, BnaCnng34610D, BnaC08g44720D, BnaA02g28480D, BnaCnng09560D, BnaC01g36500D, BnaC05g30450D, BnaA10g14860D, BnaA03g33370D, BnaA04g00770D, BnaA07g36140D, BnaA01g01020D, BnaC09g45110D, BnaC06g42710D, BnaA05g35240D, BnaC06g20910D, BnaA03g29670D, BnaCnng03970D, BnaA09g45330D, BnaC02g13000D,
BnaAnng37120D, BnaC01g38980D, BnaC05g16890D, BnaC01g36430D, BnaC01g37190D, BnaA05g34080D, BnaA06g28630D, BnaC09g26820D, BnaC09g04220D, BnaA10g03480D, BnaC06g09460D, BnaC01g36940D, BnaA03g18200D, BnaC09g40170D, BnaA03g12670D, BnaC06g27800D, BnaC01g28420D, BnaA01g09150D, BnaA02g10090D, BnaC07g15460D, BnaA09g44360D, BnaA04g02750D, BNAA08G31220D, BnaC03g72110D, BnaA03g58370D,
BnaA09g55220D, BnaC06g30330D, BnaC03g41520D, BnaA09g08490D, BnaC08g42320D, BnaA02g00810D, BnaC02g45640D, BnaA02g26360D, BnaA07g03080D, BnaA07g32010D, BnaAnng06610D, BnaA09g50700D, BnaC07g05790D, BnaC07g14810D, BnaUnng01770D, BnaA05g11190D, BnaCnng59550D, BnaC09g04010D, BnaA03g17990D, BnaA09g56060D, BnaA08g07780D, BnaA09g07100D, BnaC03g48700D, BnaCnng03210D, BnaA03g28160D,
BnaC08g14680D, BnaA03g32060D, BnaA04g25970D, BnaC07g02340D, BnaC03g38840D, BnaC03g16850D, BnaC03g06360D, BnaA05g05840D, BnaA04g24850D, BnaA04g17590D, BnaC09g21610D, BnaA03g22400D, BnaA02g30790D, BnaC03g09460D, BnaC09g06300D, BnaC07g39020D, BnaA03g21720D, BnaC05g44440D, BnaA01g14200D, BnaA03g26400D, BnaA06g01360D, BnaC02g26710D, BnaC03g01630D, BnaCnng28760D, BnaA01g00070D,
BnaC04g32980D, BnaA08g19000D, BnaCnng36910D, BnaCnng03200D, BnaA03g34140D, BnaAnng26260D, BnaC05g20270D, BnaC04g16340D, BnaC05g09060D, BnaC06g29100D, BnaA03g31340D, BnaA07g19080D, BnaA06g04150D, BnaA04g28970D, BnaAnng27870D, BnaA04g03960D, BnaA04g12400D, BnaAnng06450D, BnaA02g06600D, BnaC03g32890D, BnaC09g48420D, BnaA10g17670D, BnaC09g09660D, BnaC05g35900D, BnaA02g05670D,
BnaA01g02130D, BnaA02g26510D, BnaC07g37230D, BnaC02g09630D, BnaC05g10220D, BnaA03g13280D, BnaC08g43710D, BnaAnng37020D, BnaC08g25570D, BnaC02g38170D, BnaA03g01980D, BnaA07g27620D, BnaC03g53490D, BnaA09g40670D, BnaA02g23590D, BnaA03g57570D, BnaA02g00030D, BnaA06g01900D, BnaC08g24610D, BnaC02g01350D, BnaA10g26840D, BnaC06g01650D, BNAC01G11300D, BnaC01g31030D, BnaC07g35450D,
BnaC03g19810D, BnaC09g49820D, BnaC02g02210D, BnaC06g01530D, BnaC05g43240D, BnaC06g10910D, BnaA01g17290D, BnaCnng03610D, BnaC09g04230D, BnaA03g18310D, BnaC03g04100D, BNAC04G24950D, BnaCnng21200D, BnaC09g05360D, BnaC04g35760D, BnaC01g21270D, BnaA08g02420D, BnaC09g02920D, BnaC03g72430D, BnaC08g30840D, BnaA01g01610D, BnaA03g54790D, BnaC03g33670D, BnaCnng35230D, BnaC09g20360D,
BnaC03g24920D, BnaC04g39660D, BnaAnng30220D, BnaA09g35330D, BnaC05g49480D, BnaA04g06390D, BnaC09g05830D, BnaC05g28970D, BnaC04g36440D, BNAC09G36830D, BnaA10g13050D, BnaC09g17130D, BnaA04g09870D, BnaC07g31690D, BNAC05G04450D, BnaCnng72310D, BnaA05g32900D, BnaC05g46550D, BnaCnng60840D, BnaAnng25410D, BnaC04g32250D, BnaC07g05780D, BnaC03g27620D, BnaC03g17460D, BnaA03g07760D,
BnaA08g06640D, BnaCnng23560D, BnaC04g47530D, BnaA10g12260D, BnaC03g17650D, BnaC02g40600D, BnaA03g28780D, BnaA10g12790D, BnaA09g16720D, BnaA06g24890D, BnaA09g43530D, BnaA09g56130D, BnaA06g16510D, BnaC09g49810D, BnaC08g18230D, BnaC03g36170D, BnaC02g03880D, BnaAnng14820D, BnaA07g36880D, BnaC07g29250D, BnaC05g15200D, BnaC05g12070D, BnaA08g15820D, BnaC06g07550D, BnaC01g24790D,
BnaC02g02280D, BnaC03g27630D, BnaC03g50950D, BnaA08g17390D, BnaA06g36940D, BnaA04g10850D, BnaA07g00030D, BnaAnng37210D, BnaC03g38350D, BnaC01g09580D, BnaC03g08630D, BnaC03g31820D, BnaA10g09230D, BnaA06g27270D, BnaA03g37070D, BnaA04g20930D, BnaC09g03580D, BnaC09g02760D, BnaC07g32370D, BnaC03g12300D, BnaC09g54770D, BnaCnng75930D, BnaA10g12300D, BnaCnng64450D, BnaA03g40770D,
BnaA03g52670D, BnaC01g17370D, BnaCnng42510D, BnaA09g40160D, BnaUnng03040D, BnaC08g39140D, BnaCnng66540D, BnaC03g28490D, BnaCnng18930D, BnaA05g22610D, BnaA02g01160D, BnaC07g24220D, BnaA10g21890D, BnaA05g32460D, BnaC09g34580D, BnaAnng36060D, BnaC02g00540D, BnaC03g36730D, BnaA02g28850D, BnaA08g19130D, BnaC05g10080D, BNAC04G11890D, BnaCnng46820D, BnaC03g73990D, BnaC01g36440D,
BnaC04g02320D, BnaA01g19970D, BnaC03g56280D, BnaC01g32910D, BnaCnng18620D, BnaC02g22690D, BnaC09g04380D, BnaA02g30430D, BnaA10g24370D, BnaC02g35590D, BNAC02G21400D, BnaA02g28050D, BnaC07g00890D, BnaA10g17680D, BnaA06g23900D, BnaC01g30380D, BnaA06g30910D, BnaAnng13090D, BnaC04g32260D, BnaCnng74560D, BnaA04g10140D, BnaA03g18910D, BnaCnng32690D, BnaC09g47990D, BnaA09g05160D,
BnaC09g11390D, BnaAnng32820D, BnaA05g13760D, BnaA09g28850D, BnaC02g43770D, BnaAnng24330D, BnaAnng13410D, BnaC03g63770D, BNAA04G00480D, BnaC08g46720D, BnaCnng40400D, BnaC05g15880D, BnaA06g21750D, BnaCnng14160D, BnaC07g11050D, BnaC07g45620D, BnaA03g23030D, BnaA06g29960D, BnaA04g12390D, BnaC01g40030D, BnaC09g01950D, BnaA06g27940D, BnaA05g21790D, BnaA06g36000D, BnaAnng03100D,
BNAANNG28430D, BnaC01g17130D, BnaC03g23940D, BnaC09g07250D, BnaA10g16060D, BnaC07g24750D, BnaA07g35230D, BnaA08g16200D, BnaAnng18870D, BnaA05g17420D, BnaC05g16810D, BnaAnng24790D, BnaA09g44690D, BnaC03g38600D, BnaC09g04300D, BnaC04g51970D, BnaA05g03170D, BnaA09g02270D, BnaC05g45670D, BnaC08g00430D, BnaC03g11160D, BnaA09g06780D, BnaC01g00430D, BnaA10g29190D, BnaCnng64840D,
BNAC05G16910D, BnaC04g02200D, BnaC09g15490D, BnaA09g23460D, BnaC03g37650D, BnaA03g22970D, BnaC08g43470D, BnaA09g33420D, BnaAnng29040D, BnaAnng14130D, BnaA03g54800D, BnaC06g19990D, BnaA07g20930D, BnaC05g01920D, BnaC09g10550D, BnaC01g26740D, BnaAnng04830D, BnaC04g27740D, BnaA03g58190D, BnaC03g15550D, BnaA05g27650D, BnaA10g11870D, BnaA10g28910D, BnaC03g02230D, BnaA08g16400D,
BnaC03g40500D, BnaC05g40580D, BnaA05g10290D, BnaC03g39590D, BnaAnng21480D, BnaA02g06330D, BnaC03g03890D, BnaC02g27270D, BnaCnng02920D, BnaA05g00040D, BnaA07g27170D, BnaA05g08700D, BnaA03g17680D, BnaA05g06570D, BnaC01g01530D, BnaC04g51350D, BnaA05g31140D, BnaA06g05560D, BnaA05g30490D, BnaA07g22280D, BnaC04g14710D, BnaC08g39970D, BnaAnng29070D, BnaA03g41550D, BnaC01g38410D,
BnaC02g25420D, BnaC05g42350D, BnaA03g53300D, BnaA09g05260D, BnaC02g04020D, BnaC07g42190D, BnaA05g28840D, BnaC08g37740D, BnaC06g18890D, BnaA05g05220D, BnaA09g46440D, BnaC04g31270D, BnaCnng56480D, BnaC03g28660D, BnaC06g21980D, BnaA06g25010D, BnaC05g03830D, BnaC03g73820D, BnaCnng03650D, BnaUnng02810D, BnaAnng08870D, BnaA03g32290D, BnaAnng21660D, BnaA03g19940D, BnaAnng20140D,
BnaA05g21720D, BNAC05G30800D, BnaUnng01930D, BnaC03g21860D, BnaC05g21030D, BnaAnng23480D, BnaC02g46320D, BNAA06G24880D, BnaA05g02480D, BnaAnng33520D, BnaC05g51010D, BnaA01g00520D, BnaCnng71620D, BnaA10g24890D, BnaC01g08440D, BnaA10g21130D, BnaC03g70850D, BnaA06g10520D, BnaC02g06360D, BnaC06g17730D, BnaC02g16130D, BnaA08g14360D, BnaAnng22800D, BnaAnng39600D, BnaC06g34950D,
BnaA05g26950D, BnaC03g19510D, BnaC09g32830D, BnaA09g48610D, BnaA06g32180D, BnaC06g33200D, BnaUnng03380D, BNAC06G33620D, BnaA08g25490D, BnaA03g09580D, BnaA02g31670D, BnaCnng71550D, BnaA08g00940D, BnaA10g10550D, BnaC02g06250D, BnaC06g17770D, BnaC07g32980D, BnaA02g19730D, BnaA06g29040D, BnaC05g19860D, BnaA09g45610D, BnaA08g19870D, BnaA04g00360D, BnaA01g04840D, BnaAnng16960D,
BnaC01g04350D, BnaC03g77030D, BnaA01g27350D, BNAC01G21240D, BnaC05g43300D, BnaA01g22530D, BnaC04g09260D, BnaC06g08920D, BnaCnng24140D, BnaC03g41050D, BnaC07g17320D, BnaC08g20790D, BnaC04g21160D, BnaA06g38260D, BnaA03g09970D, BnaC02g05790D, BnaC01g34830D, BnaUnng00680D, BnaAnng26300D, BnaC02g01430D, BnaA02g21530D, BnaC03g70230D, BnaA04g05680D, BnaA09g36870D, BnaC09g52750D,
BnaC07g15820D, BnaC06g28250D, BnaA05g34990D, BnaC08g25410D, BnaA02g18850D, BnaC03g56730D, BnaCnng49640D, BnaC03g10010D, BnaA06g18900D, BnaA04g23750D, BNACNNG24830D, BnaC09g51140D, BnaA07g29860D, BnaC09g02770D, BnaA06g03150D, BnaC09g43330D, BnaC07g08810D, BnaC03g21390D, BNAC08G23800D, BnaC04g27910D, BnaA06g32750D, BnaC03g63800D, BnaA02g15050D, BnaA02g14040D, BnaA09g05690D,
BnaA06g04850D, BnaC01g20060D, BnaC03g62350D, BnaC01g07890D, BnaA02g28070D, BnaC07g44840D, BnaC02g22420D, BnaC01g32930D, BnaC08g49720D, BnaC01g24030D, BnaC06g35300D, BnaC02g43740D, BnaC07g27630D, BnaA04g16630D, BnaCnng31490D, BnaCnng32620D, BnaA09g48960D, BnaA10g02270D, BnaC04g17000D, BnaC08g49230D, BnaA06g14500D, BnaA09g42510D, BnaC08g00360D, BnaAnng27100D, BnaA06g05090D,
BnaC07g37530D, BnaA01g29570D, BnaA07g07200D, BnaC02g41280D, BnaA01g17980D, BnaC07g26120D, BnaA05g00140D, BnaA02g11290D, BnaC04g36900D, BnaA05g25020D, BnaC06g20920D, BnaC06g05480D, BnaA10g22990D, BnaC04g20090D, BnaCnng59400D, BnaC09g16120D, BnaC03g19870D, BnaA07g08800D, BnaC08g40500D, BnaC01g08620D, BnaC03g67460D, BnaC08g23750D, BnaA10g23340D, BnaA02g34210D, BnaC01g36000D,
BnaC08g06700D, BnaA05g08240D, BnaC04g12980D, BnaC08g16260D, BnaAnng11490D, BnaA05g35710D, BnaA03g39730D, BnaC05g42360D, BnaC01g25410D, BnaC03g41990D, BnaAnng05120D, BnaA09g28800D, BnaA09g42980D, BnaCnng18450D, BnaA06g03230D, BnaA04g07940D, BnaA08g09530D, BnaA08g08100D, BnaA03g54880D, BnaA06g08640D, BnaA10g14870D, BnaA02g07180D, BnaCnng31980D, BnaA07g10960D, BnaC03g33790D
